# Yersinia pestis 1045

Carbohydrate-active enzymes of this genome, by CAZy family (locus or protein name [GenBank protein]).
Taxonomy ID: 1345710
Lineage: cellular organisms; Bacteria; Pseudomonadati; Pseudomonadota; Gammaproteobacteria; Enterobacterales; Yersiniaceae; Yersinia; Yersinia pseudotuberculosis complex; Yersinia pestis
Glycoside Hydrolases (GH) in 39 proteins; GlycosylTransferases (GT) in 35 proteins; Polysaccharide Lyases (PL) in 7 proteins; Carbohydrate Esterases (CE) in 6 proteins; Auxiliary Activitys (AA) in 1 proteins; Carbohydrate-Binding Modules (CBM) in 9 proteins

GH1
  M486_2666 [AKT00357.1]
GH2
  M486_3716 (LacZ) [AKT03882.1]
GH3
  M486_3752 (NagZ) [AKT03213.1]
  M486_291 (BglB) [AKT01575.1]
  M486_2033 [AKT00664.1]
GH4
  M486_1538 [AKT02322.1]
GH5
  M486_2154 [AKT02463.1]
GH8
  M486_1768 (BcsZ) (fragment) [AKT02069.1]
GH13
  M486_1295 (TreC) [AKT00169.1]
  M486_1690 (MalS) [AKT02413.1]
GH20
  M486_206 (ChB) [AKT02278.1]
GH23
  M486_105 [AKT02862.1]
  M486_1872 (SlT) [AKT02694.1]
  M486_2242 [AKT02430.1]
  M486_3634 (EmtA) [AKT01332.1]
GH23+CBM50+CBM50
  M486_2488 (MltD) [AKT00430.1]
GH24
  M486_3308 (A17) [AKT00984.1]
GH31
  M486_2346 [AKT03643.1]
GH36
  M486_2994 (RafA) [AKT03959.1]
GH42
  M486_2342 (GanA) [AKT02559.1]
GH53
  M486_2341 [AKT01994.1]
GH73
  M486_3078 (FlgJ) [AKT01461.1]
GH77
  M486_1498 (MalQ) [AKT03791.1]
GH94
  M486_2027 [AKT03902.1]
GH102
  M486_2425 (MltA) [AKT02149.1]
GH103
  M486_3292 [AKT00247.1]
  M486_3993 (MltB) [AKT02629.1]
GH105
  M486_2355 [AKT02071.1]
GH130
  M486_3813 [AKT02677.1]
GH154
  M486_2352 [AKT02134.1]
GH192
  M486_2025 [AKT01384.1]
GHnc
  M486_2225 [AKT00175.1]
  M486_2886 [AKT02580.1]
  M486_2890 [AKT00323.1]
  M486_2229 (fragment) [AKT03792.1]
  M486_3767 [AKT01348.1]
GT1
  M486_3193 [AKT03893.1]
GT2
  M486_351 [AKT00230.1]
  M486_1556 [AKT00411.1]
  M486_341 [AKT00698.1]
  M486_3618 (ArnC) [AKT01193.1]
  M486_3191 [AKT02433.1]
  M486_1222 [AKT01870.1]
GT4
  M486_346 [AKT01752.1]
  M486_349 [AKT02710.1]
GT5
  M486_1707 (GlgA) [AKT00082.1]
GT9
  M486_1219 (RfaF) [AKT03142.1]
  M486_1837 (RfaQ) [AKT01155.1]
  M486_1555 [AKT03691.1]
  M486_1220 (RfaC) [AKT02094.1]
GT19
  M486_2461 (LpxB) [AKT00361.1]
GT25
  M486_2795 [AKT01911.1]
GT26
  M486_1084 [AKT01072.1]
GT28
  M486_1973 (MurG) [AKT02630.1]
GT30
  M486_1221 [AKT02993.1]
GT35
  M486_1497 (MalP) (fragment) [AKT03436.1]
  M486_1496 (fragment) [AKT00663.1]
  M486_1706 (GlgP) [AKT03794.1]
GT51
  M486_276 (PbpC) [AKT00277.1]
  M486_1255 (MtgA) [AKT00713.1]
  M486_639 (MrcB) [AKT03552.1]
  M486_1517 [AKT01533.1]
GT56
  M486_1086 (WecF) [AKT03694.1]
GT60
  M486_3988 [AKT03231.1]
GT83
  M486_3615 [AKT01991.1]
GT108
  M486_3812 [AKT02911.1]
GT119
  M486_1972 (FtsW) [AKT01895.1]
  M486_241 (MrdB) [AKT02577.1]
GT120
  M486_1085 [AKT02555.1]
GT121
  M486_1838 [AKT01282.1]
GT135
  M486_347 (fragment) [AKT00765.1]
PL2
  M486_3646 [AKT00715.1]
  M486_1765 (PelY) [AKT01962.1]
PL8
  M486_2372 [AKT02082.1]
PL17
  M486_722 [AKT00449.1]
PL22
  M486_3656 (OgL) [AKT02141.1]
PL38
  M486_716 [AKT01586.1]
  M486_721 [AKT02041.1]
CE4
  M486_2496 (Cda1) (fragment) [AKT02065.1]
  M486_194 (fragment) [AKT03968.1]
CE8
  M486_1843 (PemA) [AKT01892.1]
CE9
  M486_2357 (NagA) [AKT03658.1]
  M486_213 (NagA) [AKT03720.1]
CE11
  M486_1979 (LpxC) [AKT02053.1]
AA10
  M486_460 [AKT01045.1]
CBM12
  M486_870 [AKT03332.1]
CBM32
  M486_1764 [AKT00731.1]
CBM34+GH13
  M486_438 [AKT01235.1]
CBM48+GH13
  M486_1709 (GlgX) [AKT01509.1]
  M486_1710 (GlgB) [AKT02801.1]
CBM50
  M486_3272 [AKT00595.1]
  M486_601 (NlpD) [AKT02216.1]
CBM50+CBM50
  M486_807 (AmiB) [AKT02961.1]